Glycine biosynthesis in Streptococcus pantholopis

Class: Amino-acid biosynthesis. Proteins placed by automatic annotation (unreviewed entries).

Sub-pathway: glycine from L-serine
Step 1 of 1: glycine hydroxymethyltransferase (EC 2.1.2.1). Genes: glyA (A0O21_04385, A0A172Q779)
  (6R)-5,10-methylene-5,6,7,8-tetrahydrofolate + glycine + H2O = (6S)-5,6,7,8-tetrahydrofolate + L-serine [RHEA:15481]
